Medicarpin biosynthesis

Organism: Quercus lobata
Source: Plant Reactome R-QLO-1119453; GO: flavonoid phytoalexin biosynthetic process (GO:0009716)

Inferred computationally, by protein orthology, from the curated rice pathway; names of forms and residue numbers follow that pathway's proteins.

Parent pathway: Secondary metabolism

Steps:

Step 1. 2-hydroxyformononetin+NADPH->(-)-vestitone+NADP+
Inputs: 2-hydroxyformononetin + NADPH + H+
Outputs: (-)-vestitone + NADP+
Compartment: cytosol
Catalyst: Homologues of isoflavone reductase homolog IRL (LOC_OS01G01650.1), 2'-hydroxyisoflavone reductase activity (EC 1.3.1.45)
Where:
  Homologues of isoflavone reductase homolog IRL (LOC_OS01G01650.1) = any of QL06p046946, LOC115974355, LOC115968960, QL06p046832, LOC115968982, QL06p046909, QL06p046772, LOC115978001, LOC115995439, QL06p046827, LOC115960830, LOC115995455, QL06p046680, LOC115994032, QL06p046870, LOC115974701

Genes (16): LOC115960830, LOC115968960, LOC115968982, LOC115974355, LOC115974701, LOC115978001, LOC115994032, LOC115995439, LOC115995455, QL06p046680, QL06p046772, QL06p046827, QL06p046832, QL06p046870, QL06p046909, QL06p046946